AGORA2 Vibrio sinaloensis DSM 21326: Inositol phosphate metabolism
Organism: Vibrio sinaloensis DSM 21326
3 reactions and 1 gene.

- H2O + 1D-myo-inositol 1-phosphate(2-) → myo-inositol + phosphate in the cytosol. Myo-Inositol 1-Phosphatase (EC 3.1.3.25), encoded by RH45_RS21480.
- H2O + 1D-myo-inositol 3-phosphate(2-) → myo-inositol + phosphate in the cytosol. Myo-Inositol 3-Phosphatase (EC 3.1.3.25), encoded by RH45_RS21480.
- H2O + 1D-myo-inositol 4-phosphate(2-) → myo-inositol + phosphate in the cytosol. Myo-Inositol 4-Phosphatase (EC 3.1.3.25), encoded by RH45_RS21480.